Acetyl-CoA biosynthesis in Acidovorax temperans

Class: Metabolic intermediate biosynthesis. Proteins placed by automatic annotation (unreviewed entries).

Sub-pathway: acetyl-CoA from acetate
Step 1 of 2: acetate kinase (EC 2.7.2.1). Genes: ackA (RP29_05045, A0A0D7KC55)
  acetate + ATP = acetyl phosphate + ADP [RHEA:11352]
